# RNA processing > messenger ribonucleoparticle (mRNP) export > mRNP remodeling > LOS4 helicase-regulatory factor (GLE1)

Organism: Beta vulgaris
Source: MapMan bin assignment (PLAZA 5.0)

Genes assigned to this bin (3):
- EL10Ac1g01653
- EL10Ac8g19584
- EL10As2g23162

Identifier: 16.10.3.2
Parent bin: RNA processing > messenger ribonucleoparticle (mRNP) export > mRNP remodeling
